# RNA processing > RNA surveillance > exosome complex > associated co-factor activities > RNA degradation surveillance factor (SOP1)

Organism: Panicum hallii
Source: MapMan bin assignment (PLAZA 5.0)

Genes assigned to this bin (1):
- Pahal.4G073500

Identifier: 16.4.1.2.4
Parent bin: RNA processing > RNA surveillance > exosome complex > associated co-factor activities
